Fatty acid biosynthesis in Thalassotalea mangrovi

Class: Lipid metabolism. Proteins placed by automatic annotation (unreviewed entries).

Member: enoyl-[acyl-carrier-protein] reductase (NADH) (EC 1.3.1.9); trans-2-enoyl-CoA reductase (NAD(+)) (EC 1.3.1.44). Genes: fabV (E8M12_09460, A0A4U1B467)
  a 2,3-saturated acyl-[ACP] + NAD(+) = a (2E)-enoyl-[ACP] + NADH + H(+) [RHEA:10240]
  a 2,3-saturated acyl-CoA + NAD(+) = a (2E)-enoyl-CoA + NADH + H(+) [RHEA:18177]
Member: beta-ketoacyl-[acyl-carrier-protein] synthase III (EC 2.3.1.180). Genes: fabH (E8M12_06540, A0A4U1B7L7), fabH (E8M12_01050, A0A4U1BA58)
  malonyl-[ACP] + acetyl-CoA + H(+) = 3-oxobutanoyl-[ACP] + CO2 + CoA [RHEA:12080]
Member: 3-hydroxyacyl-[acyl-carrier-protein] dehydratase (EC 4.2.1.59); trans-2-decenoyl-[acyl-carrier-protein] isomerase (EC 5.3.3.14). Genes: fabA (E8M12_10655, A0A4U1B3V6)
  a (3R)-hydroxyacyl-[ACP] = a (2E)-enoyl-[ACP] + H2O [RHEA:13097]
  (3R)-hydroxydecanoyl-[ACP] = (2E)-decenoyl-[ACP] + H2O [RHEA:41860]
  (2E)-decenoyl-[ACP] = (3Z)-decenoyl-[ACP] [RHEA:23568]
Member: 3-oxoacyl-[acyl-carrier-protein] reductase (EC 1.1.1.100). Genes: fabG (E8M12_06530, A0A4U1B6C3)
  a (3R)-hydroxyacyl-[ACP] + NADP(+) = a 3-oxoacyl-[ACP] + NADPH + H(+) [RHEA:17397]
Member: beta-ketoacyl-[acyl-carrier-protein] synthase I (EC 2.3.1.41). Genes: fabB (E8M12_09630, A0A4U1B4J9)
  a fatty acyl-[ACP] + malonyl-[ACP] + H(+) = a 3-oxoacyl-[ACP] + holo-[ACP] + CO2 [RHEA:22836]
  (3Z)-decenoyl-[ACP] + malonyl-[ACP] + H(+) = 3-oxo-(5Z)-dodecenoyl-[ACP] + holo-[ACP] + CO2 [RHEA:54940]
Member: beta-ketoacyl-[acyl-carrier-protein] synthase I (EC 2.3.1.41); beta-ketoacyl-[acyl-carrier-protein] synthase II (EC 2.3.1.179). Genes: fabF (E8M12_06520, A0A4U1B659)
  a fatty acyl-[ACP] + malonyl-[ACP] + H(+) = a 3-oxoacyl-[ACP] + holo-[ACP] + CO2 [RHEA:22836]
  (9Z)-hexadecenoyl-[ACP] + malonyl-[ACP] + H(+) = 3-oxo-(11Z)-octadecenoyl-[ACP] + holo-[ACP] + CO2 [RHEA:55040]
Other members. Genes: accB (E8M12_13415, A0A4U1B2U2), acpP (E8M12_06525, A0A4U1B5Y0)
